Glutamate metabolism in Pararhizobium polonicum F5 1
Subsystem of EMBL GEMs Pararhizobium polonicum F5 1, a genome-scale metabolic model of Pararhizobium polonicum F5 1. It holds 4 reactions and 10 genes.
The model file names no subsystems; reactions are grouped by the subsystem or pathway that their identifiers have in BiGG, VMH, KEGG or MetaCyc, so a group may be only a fragment of its pathway.

reaction | equation | compartment | EC | gene rule | PMID
Glutamine synthetase | ATP + L-Glutamate + Ammonium => ADP + L-Glutamine + H+ + Phosphate | cytosol | 6.3.1.2 | WP_068951170.1 or WP_068954228.1 or WP_068955595.1 or WP_068957936.1 | -
Glutaminase | L-Glutamine + H2O => L-Glutamate + Ammonium | cytosol | 6.3.5.5 | WP_068954387.1 or WP_068958506.1 | -
Glutamate dehydrogenase  NAD | L-Glutamate + H2O + Nicotinamide adenine dinucleotide => 2-Oxoglutarate + H+ + Nicotinamide adenine dinucleotide - reduced + Ammonium | cytosol | 1.4.1.4 | WP_068956017.1 | -
Glutamate synthase (NADPH) | 2-Oxoglutarate + L-Glutamine + H+ + Nicotinamide adenine dinucleotide phosphate - reduced => 2 L-Glutamate + Nicotinamide adenine dinucleotide phosphate | cytosol | 1.4.1.13 | (WP_068954364.1 and WP_068954367.1) or (WP_068954364.1 and WP_068959158.1) | -